Organism: Prosthecochloris marina. Proteins placed by automatic annotation (unreviewed entries).

Sub-pathway: L-serine from 3-phospho-D-glycerate
Step 1 of 3: phosphoglycerate dehydrogenase (EC 1.1.1.95); 2-oxoglutarate reductase (EC 1.1.1.399). Genes: CR164_08250 (A0A317T511)
  (2R)-3-phosphoglycerate + NAD(+) = 3-phosphooxypyruvate + NADH + H(+) [RHEA:12641]
  (R)-2-hydroxyglutarate + NAD(+) = 2-oxoglutarate + NADH + H(+) [RHEA:49612]
Step 2 of 3: phosphoserine transaminase (EC 2.6.1.52). Genes: serC (CR164_08255, A0A317T576), serC (CR164_08545, A0A317T7T4)
  O-phospho-L-serine + 2-oxoglutarate = 3-phosphooxypyruvate + L-glutamate [RHEA:14329]
  4-(phosphooxy)-L-threonine + 2-oxoglutarate = (R)-3-hydroxy-2-oxo-4-phosphooxybutanoate + L-glutamate [RHEA:16573]
Step 3 of 3: phosphoserine phosphatase (EC 3.1.3.3). Genes: serB (CR164_05095, A0A317T6Y2)
  O-phospho-D-serine + H2O = D-serine + phosphate [RHEA:24873]
  O-phospho-L-serine + H2O = L-serine + phosphate [RHEA:21208]

Pathway: L-serine biosynthesis (amino-acid biosynthesis) in Prosthecochloris marina.
